Pathway: Viral life cycle - HIV-1 - Tatumella citrea
KEGG pathway tci03250
Organism: Tatumella citrea (Prokaryotes > Bacteria > Enterobacteria > Tatumella)
The steps and any description are KEGG's general ones. This genome's genes are matched to them by orthology.
Class: Genetic Information Processing > Information processing in viruses

Genes:
  A7K98_00415: peptidylprolyl isomerase [K03767; EC 5.2.1.8]
